Organism: Vitreimonas silvestris. Proteins placed by automatic annotation (unreviewed entries).

Sub-pathway: AMP from ADP
Step 1 of 1: adenylate kinase (EC 2.7.4.3). Genes: adk (DSM104635_01866, A0A6I6MNW7)
  AMP + ATP = 2 ADP [RHEA:12973]

Pathway: AMP biosynthesis via salvage pathway (purine metabolism) in Vitreimonas silvestris.
